Pyruvate fermentation in Mahella australiensis 50-1 BON

Class: Fermentation. Proteins placed by automatic annotation (unreviewed entries).

Sub-pathway: formate from pyruvate
Step 1 of 1: formate C-acetyltransferase (EC 2.3.1.54). Genes: Mahau_2316 (F3ZVT9)
  formate + acetyl-CoA = pyruvate + CoA [RHEA:11844]
